A KEGG organism pathway
Organism: Petroclostridium sp. X23 (Prokaryotes > Bacteria > Clostridia > Petroclostridium)
Projected from a reference pathway through KEGG orthologs, so not all of it need apply to this organism.

Reaction sequence 1:
Step 1: Cob(II)yrinate a,c diamide => Adenosyl cobyrinate a,c diamide. 2 ATP + 2 Cob(II)yrinate a,c diamide + [Reduced NADPH---hemoprotein reductase] <=> 2 Triphosphate + 2 Adenosyl cobyrinate a,c diamide + [Oxidized NADPH---hemoprotein reductase] (R12184, EC 2.5.1.17). Catalysed by cob(I)alamin adenosyltransferase: QKW49_25070.
Step 2: Adenosyl cobyrinate a,c diamide => Adenosyl cobyrinate hexaamide. Adenosyl cobyrinate a,c diamide + 4 L-Glutamine + 4 ATP + 4 H2O <=> Adenosyl cobyrinate hexaamide + 4 L-Glutamate + 4 Orthophosphate + 4 ADP (R05225, EC 6.3.5.10). Catalysed by adenosylcobyric acid synthase: QKW49_22525.
Step 3: Adenosyl cobyrinate hexaamide => Adenosyl cobinamide. ATP + Adenosyl cobyrinate hexaamide + (R)-1-Aminopropan-2-ol <=> ADP + Orthophosphate + Adenosyl cobinamide (R07302, EC 6.3.1.10). Catalysed by adenosylcobinamide-phosphate synthase: QKW49_07745, cbiB (QKW49_07775).
Step 4: Adenosyl cobinamide => Adenosyl cobinamide phosphate. Adenosyl cobinamide + ATP <=> Adenosyl cobinamide phosphate + ADP (R05221, EC 2.7.1.156). Catalysed by adenosylcobinamide kinase / adenosylcobinamide-phosphate guanylyltransferase: cobU (QKW49_07690). Alternatively: Adenosyl cobinamide + GTP <=> Adenosyl cobinamide phosphate + GDP (R06558, EC 2.7.1.156). Catalysed by adenosylcobinamide kinase / adenosylcobinamide-phosphate guanylyltransferase: cobU.
* Alternative to steps 3-4: Adenosyl cobyrinate hexaamide => Adenosyl cobinamide phosphate. Adenosyl cobyrinate hexaamide + D-1-Aminopropan-2-ol O-phosphate + ATP <=> Adenosyl cobinamide phosphate + ADP + Orthophosphate (R06529, EC 6.3.1.10). Catalysed by adenosylcobinamide-phosphate synthase: QKW49_07745, cbiB.
Step 5: Adenosyl cobinamide phosphate => Adenosine-GDP-cobinamide. Adenosyl cobinamide phosphate + GTP <=> Adenosine-GDP-cobinamide + Diphosphate (R05222, EC 2.7.7.62). Catalysed by adenosylcobinamide kinase / adenosylcobinamide-phosphate guanylyltransferase: cobU.
Step 6: New starting compound: Dimethylbenzimidazole => N1-(5-Phospho-alpha-D-ribosyl)-5,6-dimethylbenzimidazole. Nicotinate D-ribonucleotide + Dimethylbenzimidazole <=> Nicotinate + N1-(5-Phospho-alpha-D-ribosyl)-5,6-dimethylbenzimidazole + H+ (R04148, EC 2.4.2.21). Catalysed by nicotinate-nucleotide--dimethylbenzimidazole phosphoribosyltransferase: cobT (QKW49_25540).
Step 7: N1-(5-Phospho-alpha-D-ribosyl)-5,6-dimethylbenzimidazole => alpha-Ribazole. N1-(5-Phospho-alpha-D-ribosyl)-5,6-dimethylbenzimidazole + H2O <=> alpha-Ribazole + Orthophosphate (R04594, EC 3.1.3.73). Catalysed by alpha-ribazole phosphatase: cobC (QKW49_07680), QKW49_23145.
Step 8: Adenosine-GDP-cobinamide + alpha-Ribazole => Cobamide coenzyme. Cobamide coenzyme + GMP <=> Adenosine-GDP-cobinamide + alpha-Ribazole (R05223, EC 2.7.8.26). Catalysed by adenosylcobinamide-GDP ribazoletransferase: cobS (QKW49_07685).

Reaction sequence 2 (genes listed for only part of it):
Step 1: Uroporphyrinogen III => Precorrin 2. 2 S-Adenosyl-L-methionine + Uroporphyrinogen III <=> 2 S-Adenosyl-L-homocysteine + Precorrin 2 (R03194, EC 2.1.1.107). Catalysed by uroporphyrinogen III methyltransferase / synthase: cobA (QKW49_00125).
Step 2: Precorrin 2 => Sirohydrochlorin. Precorrin 2 + NAD+ <=> Sirohydrochlorin + NADH + H+ (R03947, EC 1.3.1.76). Catalysed by precorrin-2 dehydrogenase: QKW49_00115.
Step 3: Sirohydrochlorin => Cobalt-sirohydrochlorin. Reaction R05807. No gene is listed for this step.
Step 4: Cobalt-sirohydrochlorin => Cobalt-factor III. Cobalt-sirohydrochlorin + S-Adenosyl-L-methionine <=> Cobalt-factor III + S-Adenosyl-L-homocysteine (R05808, EC 2.1.1.151). Catalysed by precorrin-2/cobalt-factor-2 C20-methyltransferase: cobI (QKW49_07715).
Step 5: Cobalt-factor III => Cobalt-precorrin 4. S-Adenosyl-L-methionine + Cobalt-factor III + Reduced acceptor <=> S-Adenosyl-L-homocysteine + Cobalt-precorrin 4 + Acceptor (R11580, EC 2.1.1.272). Catalysed by precorrin-3B C17-methyltransferase / cobalt-factor III methyltransferase: cobJ (QKW49_07700).
Step 6: Cobalt-precorrin 4 => Cobalt-precorrin 5A. Cobalt-precorrin 4 + S-Adenosyl-L-methionine <=> Cobalt-precorrin 5A + S-Adenosyl-L-homocysteine (R05810, EC 2.1.1.271). Catalysed by precorrin-4/cobalt-precorrin-4 C11-methyltransferase: cobM (QKW49_07710).
Step 7: Cobalt-precorrin 5A => Cobalt-precorrin 5B. Cobalt-precorrin 5A + H2O <=> Cobalt-precorrin 5B + Acetaldehyde (R07772, EC 3.7.1.12). Catalysed by cobalt-precorrin 5A hydrolase: cbiG (QKW49_07705).
Step 8: Cobalt-precorrin 5B => Cobalt-precorrin 6. Cobalt-precorrin 5B + S-Adenosyl-L-methionine <=> Cobalt-precorrin 6 + S-Adenosyl-L-homocysteine (R07773, EC 2.1.1.195). Catalysed by cobalt-precorrin-5B (C1)-methyltransferase: cbiD (QKW49_07730).
Step 9: Cobalt-precorrin 6 => Cobalt-dihydro-precorrin 6. Cobalt-precorrin 6 + NADH + H+ <=> Cobalt-dihydro-precorrin 6 + NAD+ (R05812, EC 1.3.1.106). Catalysed by precorrin-6A/cobalt-precorrin-6A reductase: cobK (QKW49_07695).
Step 10: Cobalt-dihydro-precorrin 6 => Cobalt-precorrin 7. Cobalt-dihydro-precorrin 6 + S-Adenosyl-L-methionine <=> Cobalt-precorrin 7 + S-Adenosyl-L-homocysteine + CO2 (R07774, EC 2.1.1.196). Catalysed by cobalt-precorrin-6B (C15)-methyltransferase: cbiT (QKW49_07720).
Step 11: Cobalt-precorrin 7 => Cobalt-precorrin 8. Cobalt-precorrin 7 + S-Adenosyl-L-methionine <=> Cobalt-precorrin 8 + S-Adenosyl-L-homocysteine (R07775, EC 2.1.1.289). Catalysed by cobalt-precorrin-7 (C5)-methyltransferase: cbiE (QKW49_07725).
Step 12: Cobalt-precorrin 8 <=> Cobyrinate (R05814, EC 5.4.99.60). Catalysed by precorrin-8X/cobalt-precorrin-8 methylmutase: QKW49_07735.
Step 13: Cobyrinate => Cob(II)yrinate a,c diamide. Cobyrinate + 2 L-Glutamine + 2 ATP + 2 H2O <=> Cob(II)yrinate a,c diamide + 2 L-Glutamate + 2 ADP + 2 Orthophosphate (R05815, EC 6.3.5.11). Catalysed by cobyrinic acid a,c-diamide synthase: QKW49_22520.

Reaction sequence 3 (genes listed for only part of it):
Step 1: L-Glutamate => L-Glutamyl-tRNA(Glu). tRNA(Glu) + L-Glutamate + ATP <=> L-Glutamyl-tRNA(Glu) + Diphosphate + AMP (R05578, EC 6.1.1.17). Catalysed by glutamyl-tRNA synthetase: gltX (QKW49_17270).
Step 2: L-Glutamyl-tRNA(Glu) => (S)-4-Amino-5-oxopentanoate. L-Glutamyl-tRNA(Glu) + NADPH + H+ <=> (S)-4-Amino-5-oxopentanoate + tRNA(Glu) + NADP+ (R04109, EC 1.2.1.70). Catalysed by glutamyl-tRNA reductase: hemA (QKW49_00110).
Step 3: (S)-4-Amino-5-oxopentanoate => 5-Aminolevulinate. 5-Aminolevulinate <=> (S)-4-Amino-5-oxopentanoate (R02272, EC 5.4.3.8). Catalysed by glutamate-1-semialdehyde 2,1-aminomutase: hemL (QKW49_00135).
Step 4: 5-Aminolevulinate => Porphobilinogen. 2 5-Aminolevulinate <=> Porphobilinogen + 2 H2O (R00036, EC 4.2.1.24). Catalysed by porphobilinogen synthase: hemB (QKW49_00130).
Step 5: Porphobilinogen => Hydroxymethylbilane. 4 Porphobilinogen + H2O <=> Hydroxymethylbilane + 4 Ammonia (R00084, EC 2.5.1.61). Catalysed by hydroxymethylbilane synthase: hemC (QKW49_00120).
Step 6: Hydroxymethylbilane => Uroporphyrinogen III. Hydroxymethylbilane <=> Uroporphyrinogen III + H2O (R03165, EC 4.2.1.75). Catalysed by uroporphyrinogen III methyltransferase / synthase: cobA.
Step 7: Uroporphyrinogen III => Coproporphyrinogen III. Reaction R03197. No gene is listed for this step.
Step 8: Coproporphyrinogen III => Protoporphyrinogen IX. Reaction R03220 or R06895. No gene is listed for this step.
Step 9: Protoporphyrinogen IX => Protoporphyrin. Protoporphyrinogen IX + 3 Quinone <=> Protoporphyrin + 3 Hydroquinone (R09489, EC 1.3.5.3). Catalysed by menaquinone-dependent protoporphyrinogen oxidase: QKW49_14950.
Step 10: Protoporphyrin => Heme. Reaction R00310. No gene is listed for this step.

Reaction sequence 4 (genes listed for only part of it):
Step 1: Uroporphyrinogen III => Precorrin 2. Reaction R03194 (cobA), as in step 1 of reaction sequence 2.
Step 2: Precorrin 2 => Precorrin 3A. S-Adenosyl-L-methionine + Precorrin 2 <=> S-Adenosyl-L-homocysteine + Precorrin 3A + H+ (R03948, EC 2.1.1.130). Catalysed by precorrin-2/cobalt-factor-2 C20-methyltransferase: cobI.
Step 3: Precorrin 3A => Precorrin 3B. Reaction R05217. No gene is listed for this step.
Step 4: Precorrin 3B => Precorrin 4. S-Adenosyl-L-methionine + Precorrin 3B <=> S-Adenosyl-L-homocysteine + Precorrin 4 (R05180, EC 2.1.1.131). Catalysed by precorrin-3B C17-methyltransferase / cobalt-factor III methyltransferase: cobJ.
Step 5: Precorrin 4 => Precorrin 5. S-Adenosyl-L-methionine + Precorrin 4 <=> S-Adenosyl-L-homocysteine + Precorrin 5 (R05181, EC 2.1.1.133). Catalysed by precorrin-4/cobalt-precorrin-4 C11-methyltransferase: cobM.
Step 6: Precorrin 5 => Precorrin 6X. Reaction R05219. No gene is listed for this step.
Step 7: Precorrin 6X => Precorrin 6Y. Precorrin 6Y + NADP+ <=> Precorrin 6X + NADPH + H+ (R05150, EC 1.3.1.54). Catalysed by precorrin-6A/cobalt-precorrin-6A reductase: cobK.
Step 8: Precorrin 6Y => Precorrin 8X. Reaction R05149. No gene is listed for this step.
Step 9: Precorrin 8X <=> Hydrogenobyrinate (R05177, EC 5.4.99.61). Catalysed by precorrin-8X/cobalt-precorrin-8 methylmutase: QKW49_07735.
Step 10: Hydrogenobyrinate => Hydrogenobyrinate a,c diamide. Hydrogenobyrinate + 2 L-Glutamine + 2 ATP + 2 H2O <=> Hydrogenobyrinate a,c diamide + 2 Orthophosphate + 2 L-Glutamate + 2 ADP (R05224, EC 6.3.5.9). Catalysed by cobyrinic acid a,c-diamide synthase: QKW49_22520.
Step 11: Hydrogenobyrinate a,c diamide => Cob(II)yrinate a,c diamide. Reaction R05227. No gene is listed for this step.

Further reactions:
* Cob(I)yrinate a,c diamide => Adenosyl cobyrinate a,c diamide. Cob(I)yrinate a,c diamide + ATP <=> Adenosyl cobyrinate a,c diamide + Triphosphate (R05220, EC 2.5.1.17). Catalysed by cob(I)alamin adenosyltransferase: QKW49_25070.
* Cob(I)alamin => Cobamide coenzyme. ATP + Cob(I)alamin <=> Triphosphate + Cobamide coenzyme (R01492, EC 2.5.1.17). Catalysed by cob(I)alamin adenosyltransferase: QKW49_25070.
* L-Threonine O-3-phosphate => D-1-Aminopropan-2-ol O-phosphate. L-Threonine O-3-phosphate <=> D-1-Aminopropan-2-ol O-phosphate + CO2 (R06530, EC 4.1.1.81). Catalysed by threonine-phosphate decarboxylase: cobD (QKW49_07740).
* Cobinamide => Adenosyl cobinamide. ATP + Cobinamide <=> Triphosphate + Adenosyl cobinamide (R07268, EC 2.5.1.17). Catalysed by cob(I)alamin adenosyltransferase: QKW49_25070.

The pathway described above: Porphyrin metabolism - Petroclostridium sp. X23
KEGG pathway petr00860
Class: Metabolism > Metabolism of cofactors and vitamins

Modules complete in this genome:
* Cobalamin biosynthesis, cobyrinate a,c-diamide => cobalamin (M00122)
